Pathway: Teichoic acid biosynthesis - Streptococcus parapneumoniae
KEGG pathway spam00552
Organism: Streptococcus parapneumoniae (Prokaryotes > Bacteria > Bacilli > Streptococcus)
Genes are placed on KEGG's reference pathway by orthology. The organism may not use every step.
Only part of this genome's gene assignments is listed here.
Class: Metabolism > Glycan biosynthesis and metabolism

Reactions
Choline => Choline phosphate. ATP + Choline <=> ADP + Choline phosphate (R01021, EC 2.7.1.32). Catalysed by choline kinase: pck (SP4011_08970).
Choline phosphate => CDP-choline. CTP + Choline phosphate <=> Diphosphate + CDP-choline (R01890, EC 2.7.7.15). Catalysed by choline-phosphate cytidylyltransferase: licC (SP4011_08990).
CDP-choline + (FucNAc4N)1 (GalNAc)2 (Glc)1 (Rib-ol)1 (P)1 (PP-Und)1 => (Cho)1 (FucNAc4N)1 (GalNAc)2 (Glc)1 (Rib-ol)1 (P)2 (PP-Und)1. CDP-choline + G13199 <=> CMP + G13200 (R12821, EC 2.7.8.-). Catalysed by lipopolysaccharide cholinephosphotransferase: licD1 (SP4011_08930).
(Cho)1 (FucNAc4N)1 (GalNAc)2 (Glc)1 (Rib-ol)1 (P)2 (PP-Und)1 + CDP-choline => (Cho)2 (FucNAc4N)1 (GalNAc)2 (Glc)1 (Rib-ol)1 (P)3 (PP-Und)1. CDP-choline + G13200 <=> CMP + G13201 (R12822, EC 2.7.8.-). Catalysed by teichoic acid cholinephosphotransferase: licD2 (SP4011_08920).
di-trans,poly-cis-Undecaprenyl diphosphate => di-trans,poly-cis-Undecaprenyl phosphate. di-trans,poly-cis-Undecaprenyl diphosphate + H2O <=> di-trans,poly-cis-Undecaprenyl phosphate + Orthophosphate (R05627, EC 3.6.1.27). Catalysed by undecaprenyl-diphosphatase: uppP (SP4011_18070).
D-Alanine + (DAG)1 (Glc)2 (GlcNAc)1 (Gro)2 (*)1 (P)2 => (Ala)1 (DAG)1 (Glc)2 (GlcNAc)1 (Gro)2 (*)1 (P)2. ATP + D-Alanine + G13185 <=> AMP + Diphosphate + G13186 (R12812, EC 6.1.1.13). Catalysed by D-alanine--poly(phosphoribitol) ligase subunit 1: dltA (SP4011_21510); membrane protein involved in D-alanine export: dltB (SP4011_21500); D-alanine transfer protein: dltD (SP4011_21480); D-alanine--poly(phosphoribitol) ligase subunit 2: dltC (SP4011_21490).
D-Alanine + (DAG)1 (Gal)2 (Glc)1 (Gro)2 (*)1 (P)2 => (Ala)1 (DAG)1 (Gal)2 (Glc)1 (Gro)2 (*)1 (P)2. ATP + D-Alanine + G13192 <=> AMP + Diphosphate + G13193 (R12904, EC 6.1.1.13). Catalysed by D-alanine--poly(phosphoribitol) ligase subunit 1: dltA; membrane protein involved in D-alanine export: dltB; D-alanine transfer protein: dltD; D-alanine--poly(phosphoribitol) ligase subunit 2: dltC.
CDP-ribitol + (FucNAc4N)1 (Glc)1 (PP-Und)1 => (FucNAc4N)1 (Glc)1 (Rib-ol)1 (P)1 (PP-Und)1. CDP-ribitol + G13196 <=> CMP + G13197 (R12818). Catalysed by teichoic acid ribitol-phosphate transferase: licD3 (SP4011_08380).
D-Alanine + alpha-Glycosylated WTA => (Ala)1 (Glc)1 (GlcNAc)1 (Gro)2 (ManNAc)1 (*)1 (P)2 (PP-Und)1. ATP + D-Alanine + alpha-Glycosylated WTA <=> AMP + Diphosphate + G13180 (R12863, EC 6.1.1.13). Catalysed by D-alanine--poly(phosphoribitol) ligase subunit 1: dltA; membrane protein involved in D-alanine export: dltB; D-alanine transfer protein: dltD; D-alanine--poly(phosphoribitol) ligase subunit 2: dltC.
D-Alanine + beta-Glycosylated WTA => (Ala)1 (Glc)1 (GlcNAc)1 (Gro)1 (ManNAc)1 (Rib-ol)2 (*)1 (P)3 (PP-Und)1. ATP + D-Alanine + beta-Glycosylated WTA <=> AMP + Diphosphate + G13171 (R12867, EC 6.1.1.13). Catalysed by D-alanine--poly(phosphoribitol) ligase subunit 1: dltA; membrane protein involved in D-alanine export: dltB; D-alanine transfer protein: dltD; D-alanine--poly(phosphoribitol) ligase subunit 2: dltC.
D-Alanine + alpha-O-GlcNAcylated WTA => (Ala)1 (GlcNAc)2 (Gro)2 (ManNAc)1 (Rib-ol)1 (*)1 (P)3 (PP-Und)1. ATP + D-Alanine + alpha-O-GlcNAcylated WTA <=> AMP + Diphosphate + G13175 (R12871, EC 6.1.1.13). Catalysed by D-alanine--poly(phosphoribitol) ligase subunit 1: dltA; membrane protein involved in D-alanine export: dltB; D-alanine transfer protein: dltD; D-alanine--poly(phosphoribitol) ligase subunit 2: dltC.
D-Alanine + beta-O-GlcNAcylated WTA => (Ala)1 (GlcNAc)2 (Gro)2 (ManNAc)1 (Rib-ol)1 (*)1 (P)3 (PP-Und)1. ATP + D-Alanine + beta-O-GlcNAcylated WTA <=> AMP + Diphosphate + G13177 (R12873, EC 6.1.1.13). Catalysed by D-alanine--poly(phosphoribitol) ligase subunit 1: dltA; membrane protein involved in D-alanine export: dltB; D-alanine transfer protein: dltD; D-alanine--poly(phosphoribitol) ligase subunit 2: dltC.
D-Alanine + (GlcNAc)2 (Gro)2 (ManNAc)1 (Rib-ol)1 (*)1 (P)3 (PP-Und)1 => (Ala)1 (GlcNAc)2 (Gro)2 (ManNAc)1 (Rib-ol)1 (*)1 (P)3 (PP-Und)1. ATP + D-Alanine + G13178 <=> AMP + Diphosphate + G13179 (R12875, EC 6.1.1.13). Catalysed by D-alanine--poly(phosphoribitol) ligase subunit 1: dltA; membrane protein involved in D-alanine export: dltB; D-alanine transfer protein: dltD; D-alanine--poly(phosphoribitol) ligase subunit 2: dltC.
UDP-N-acetyl-alpha-D-glucosamine => UDP-2-acetamido-4-dehydro-2,6-dideoxyglucose. UDP-N-acetyl-alpha-D-glucosamine <=> UDP-2-acetamido-4-dehydro-2,6-dideoxyglucose + H2O (R10266, EC 4.2.1.135). Catalysed by UDP-N-acetylglucosamine 4,6-dehydratase: SP4011_20600.
UDP-D-galactose + alpha-Glc-DAG => GalGlc-DAG. UDP-D-galactose + alpha-Glc-DAG <=> UDP + GalGlc-DAG (R12903, EC 2.4.1.-). Catalysed by 1,2-diacylglycerol-3-alpha-glucose alpha-1,2-galactosyltransferase: cpoA (SP4011_12870).
